Organism: Carica papaya
Source: PlantRegMap
Method: promoter scan with the factor's binding motif, no further support

Genes with the motif in their promoter (123):
evm.TU.contig_27319, evm.TU.contig_34510, evm.TU.contig_42332, evm.TU.contig_44110, evm.TU.supercontig_1.128, evm.TU.supercontig_1.253, evm.TU.supercontig_102.14, evm.TU.supercontig_1021.2, evm.TU.supercontig_106.100, evm.TU.supercontig_106.110, evm.TU.supercontig_107.100, evm.TU.supercontig_109.25, evm.TU.supercontig_11.143, evm.TU.supercontig_112.93, evm.TU.supercontig_119.14, evm.TU.supercontig_119.55, evm.TU.supercontig_119.8, evm.TU.supercontig_12.301, evm.TU.supercontig_129.56, evm.TU.supercontig_13.126, evm.TU.supercontig_13.127, evm.TU.supercontig_13.87, evm.TU.supercontig_132.27, evm.TU.supercontig_133.23, evm.TU.supercontig_14.133,
evm.TU.supercontig_14.214, evm.TU.supercontig_1494.2, evm.TU.supercontig_15.100, evm.TU.supercontig_15.79, evm.TU.supercontig_152.25, evm.TU.supercontig_1666.1, evm.TU.supercontig_17.197, evm.TU.supercontig_171.6, evm.TU.supercontig_1771.2, evm.TU.supercontig_18.170, evm.TU.supercontig_18.241, evm.TU.supercontig_186.12, evm.TU.supercontig_188.27, evm.TU.supercontig_19.230, evm.TU.supercontig_19.50, evm.TU.supercontig_19.51, evm.TU.supercontig_191.12, evm.TU.supercontig_2.139, evm.TU.supercontig_2.223, evm.TU.supercontig_20.196, evm.TU.supercontig_20.8, evm.TU.supercontig_20.80, evm.TU.supercontig_21.16, evm.TU.supercontig_21.162, evm.TU.supercontig_21.168,
evm.TU.supercontig_21.174, evm.TU.supercontig_21.19, evm.TU.supercontig_21.222, evm.TU.supercontig_211.9, evm.TU.supercontig_222.14, evm.TU.supercontig_24.53, evm.TU.supercontig_25.78, evm.TU.supercontig_25.99, evm.TU.supercontig_26.207, evm.TU.supercontig_27.164, evm.TU.supercontig_2747.1, evm.TU.supercontig_279.6, evm.TU.supercontig_29.119, evm.TU.supercontig_29.120, evm.TU.supercontig_29.174, evm.TU.supercontig_3.253, evm.TU.supercontig_3.329, evm.TU.supercontig_3.396, evm.TU.supercontig_30.92, evm.TU.supercontig_315.1, evm.TU.supercontig_318.3, evm.TU.supercontig_33.4, evm.TU.supercontig_33.96, evm.TU.supercontig_34.158, evm.TU.supercontig_36.24,
evm.TU.supercontig_36.89, evm.TU.supercontig_367.1, evm.TU.supercontig_39.112, evm.TU.supercontig_4.105, evm.TU.supercontig_4.67, evm.TU.supercontig_4186.1, evm.TU.supercontig_42.55, evm.TU.supercontig_427.3, evm.TU.supercontig_43.120, evm.TU.supercontig_46.180, evm.TU.supercontig_46.40, evm.TU.supercontig_461.2, evm.TU.supercontig_466.3, evm.TU.supercontig_48.230, evm.TU.supercontig_49.56, evm.TU.supercontig_5.149, evm.TU.supercontig_5.329, evm.TU.supercontig_50.125, evm.TU.supercontig_507.1, evm.TU.supercontig_53.24, evm.TU.supercontig_53.25, evm.TU.supercontig_530.5, evm.TU.supercontig_55.53, evm.TU.supercontig_586.1, evm.TU.supercontig_59.40,
evm.TU.supercontig_6.21, evm.TU.supercontig_62.143, evm.TU.supercontig_64.74, evm.TU.supercontig_648.1, evm.TU.supercontig_7.1, evm.TU.supercontig_7.218, evm.TU.supercontig_7.61, evm.TU.supercontig_72.16, evm.TU.supercontig_77.37, evm.TU.supercontig_80.82, evm.TU.supercontig_82.19, evm.TU.supercontig_83.84, evm.TU.supercontig_84.63, evm.TU.supercontig_85.132, evm.TU.supercontig_85.133, evm.TU.supercontig_9.148, evm.TU.supercontig_9.301, evm.TU.supercontig_90.63, evm.TU.supercontig_91.38, gevm.TU.contig_28899.1, gevm.TU.contig_31519.2, gevm.TU.contig_34179.2, gevm.TU.contig_34209.1

Regulon: evm.TU.supercontig_56.79 targets
